# Homologous recombination - Frankliniella occidentalis (western flower thrips)
KEGG pathway foc03440
Organism: Frankliniella occidentalis (western flower thrips) (Eukaryotes > Animals > Insects > other Insecta)
Projected from a reference pathway through KEGG orthologs, so not all of it need apply to this organism.
Class: Genetic Information Processing > Replication and repair

Homologous recombination (HR) is essential for the accurate repair of DNA double-strand breaks (DSBs), potentially lethal lesions. HR takes place in the late S-G2 phase of the cell cycle and involves the generation of a single-stranded region of DNA, followed by strand invasion, formation of a Holliday junction, DNA synthesis using the intact strand as a template, branch migration and resolution. It is investigated that RecA/Rad51 family proteins play a central role. The breast cancer susceptibility protein Brca2 and the RecQ helicase BLM (Bloom syndrome mutated) are tumor suppressors that maintain genome integrity, at least in part, through HR.

## Interactions and regulation (reference wiring, genes placed by orthology)
- Key: -> activation, -| inhibition, => induced expression, =| repressed expression, --- binding, -+- dissociation, ..> indirect effect, -/- lost interaction, ... state change.
- rad50 --- mre11; 113208748 [RBBP8]
- rad50 is linked to 113207005 [NBN] (relation type not given)
- 113208748 [RBBP8] --- mre11
- 113206290 [BABAM] --- 113202310 [BRE]; 113204363 [BRCC3]
- 113210742 [BRCA2] --- Sem1

## Genes
- PNPase (113211698): polyribonucleotide nucleotidyltransferase [K00962; EC 2.7.7.8]
- Cdk1 (113206880): cyclin-dependent kinase 1 [K02087; EC 2.7.11.22, 2.7.11.23]
- Cdk2 (113212445): cyclin-dependent kinase 2 [K02206; EC 2.7.11.22]
- Mcm5 (113218237): DNA replication licensing factor MCM5 [K02209; EC 5.6.2.3]
- Mcm7 (113207860): DNA replication licensing factor MCM7 [K02210; EC 5.6.2.3]
- dpa (113204727): DNA replication licensing factor MCM4 [K02212; EC 5.6.2.3]
- grp (113212481): serine\/threonine-protein kinase grp [K02216; EC 2.7.11.1]
- PolD1 (113213059): DNA polymerase delta catalytic subunit isoform X1 [K02327; EC 2.7.7.7]
- PolD2 (113210025): DNA polymerase delta subunit 2 [K02328]
- Mcm2 (113208871): DNA replication licensing factor MCM2 [K02540; EC 5.6.2.3]
- Mcm3 (113210135): DNA replication licensing factor MCM3 [K02541; EC 5.6.2.3]
- Mcm6 (113205336): DNA replication licensing factor MCM6 [K02542; EC 5.6.2.3]
- Rad1 (113207345): cell cycle checkpoint protein RAD1 [K02830; EC 3.1.11.2]
- mtSSB (113208052): single-stranded DNA-binding protein, mitochondrial [K03111]
- Top3beta (113204217): DNA topoisomerase 3-beta-1 [K03165; EC 5.6.2.1]
- 113211778: LOW QUALITY PROTEIN: DNA topoisomerase 3-alpha-like [K03165; EC 5.6.2.1]
- 113214879: DNA topoisomerase 3-alpha-like isoform X1 [K03165; EC 5.6.2.1]
- PolD3 (113207544): DNA polymerase delta subunit 3 [K03504]
- p53 (113211063): cellular tumor antigen p53 [K04451]
- spn-A (113216685): DNA repair protein RAD51 homolog 1 [K04482]
- tefu (113218424): serine-protein kinase ATM [K04728; EC 2.7.11.1]
- 113205426: serine\/threonine-protein kinase ATR-like [K06640; EC 2.7.11.1]
- 113202880: ovarian-specific serine\/threonine-protein kinase Lok-like [K06641; EC 2.7.11.1]
- 113211357: ovarian-specific serine\/threonine-protein kinase Lok-like [K06641; EC 2.7.11.1]
- 113217272: ovarian-specific serine\/threonine-protein kinase Lok [K06641; EC 2.7.11.1]
- Rad17 (113208794): cell cycle checkpoint protein RAD17 [K06662]
- RpA-70 (113213857): replication protein A 70 kDa DNA-binding subunit [K07466]
- Mlh1 (113210841): DNA mismatch repair protein Mlh1 [K08734]
- Msh6 (113207724): DNA mismatch repair protein Msh6 [K08737]
- 113210742: breast cancer type 2 susceptibility protein homolog isoform X2 [K08775]
- mus81 (113206441): crossover junction endonuclease MUS81 [K08991; EC 3.1.22.-]
- 113203156: ubiquitin-conjugating enzyme E2 N [K10580; EC 2.3.2.23]
- HERC2 (113205593): E3 ubiquitin-protein ligase HERC2 [K10595; EC 2.3.2.26]
- 113214733: E3 ubiquitin-protein ligase RAD18-like [K10627; EC 2.3.2.27]
- 113204220: ras guanine nucleotide exchange factor R-like isoform X1 [K10667; EC 2.3.2.27]
- 113212331: BRCA1-associated RING domain protein 1-like [K10683]
- Uev1A (113212371): ubiquitin-conjugating enzyme E2 variant 2 [K10704]
- mus101 (113203719): DNA topoisomerase 2-binding protein 1 isoform X2 [K10728]
- RecQ4 (113212805): ATP-dependent DNA helicase Q4 [K10730; EC 5.6.2.4]
- 113209768: replication protein A 32 kDa subunit [K10739]
- 113208844: uncharacterized protein LOC113208844 [K10740]
- Dna2 (113201781): DNA replication ATP-dependent helicase/nuclease Dna2 [K10742; EC 5.6.2.3, 3.1.-.-]
- tos (113207180): exonuclease 1 [K10746; EC 3.1.-.-]
- DNAlig1 (113216090): DNA ligase 1 isoform X1 [K10747; EC 6.5.1.1, 6.5.1.6, 6.5.1.7]
- mre11 (113205273): double-strand break repair protein MRE11 [K10865]
- rad50 (113211160): DNA repair protein RAD50 isoform X1 [K10866; EC 3.6.-.-]
- 113207005: nibrin isoform X1 [K10867]
- 113213342: DNA repair protein RAD51 homolog 3 [K10870]
- Rad51D (113217650): DNA repair protein RAD51 homolog 4 [K10871]
- 113217819: DNA repair protein RAD52 homolog [K10873]
- okr (113210304): DNA repair and recombination protein RAD54-like [K10875; EC 5.6.2.-]
- 113205152: DNA repair and recombination protein RAD54B-like [K10877; EC 5.6.2.-]
- 113215626: DNA repair protein XRCC2 isoform X1 [K10879]
- 113212354: DNA repair protein XRCC3 isoform X1 [K10880]
- Sem1 (113204640): 26S proteasome complex subunit SEM1 [K10881]
- mms4 (113202373): crossover junction endonuclease EME1 isoform X2 [K10882; EC 3.1.22.-]
- Fancm (113207503): uncharacterized protein LOC113207503 isoform X1 [K10896]
- 113213070: bifunctional 3'-5' exonuclease\/ATP-dependent helicase WRN [K10900; EC 5.6.2.4]
- 113202314: recQ-like DNA helicase Blm isoform X1 [K10901; EC 5.6.2.4]
- Blm (113211777): recQ-like DNA helicase Blm [K10901; EC 5.6.2.4]
- 113215504: recQ-like DNA helicase Blm [K10901; EC 5.6.2.4]
- Hus1-like (113206512): checkpoint protein HUS1 [K10903]
- 113211307: recQ-mediated genome instability protein 1 [K10990]
- Rad9 (113202052): cell cycle checkpoint control protein RAD9A [K10994; EC 3.1.11.2]
- 113212485: histone H2A [K11251]
- His2Av (113216657): histone H2A.V [K11251]
- 127751746: histone H2A [K11251]
- 113204363: lys-63-specific deubiquitinase BRCC36 [K11864; EC 3.4.19.-]
- 113202310: BRISC and BRCA1-A complex member 2 [K12173]
- slx1 (113210929): structure-specific endonuclease subunit slx1 [K15078; EC 3.6.1.-]
- Pif1 (113209268): ATP-dependent DNA helicase PIF1 [K15255; EC 5.6.2.3]
- Gen (113203043): flap endonuclease GEN [K15338; EC 3.1.-.-]
- 113214071: uncharacterized protein LOC113214071 [K15365]
- 113208748: uncharacterized protein LOC113208748 isoform X1 [K20773; EC 3.1.-.-]
- 113206290: uncharacterized protein LOC113206290 [K20776]
- 113215672: E3 ubiquitin-protein ligase rnf168 [K20779; EC 2.3.2.31]
- 113210506: mediator of DNA damage checkpoint protein 1 [K20780]
- 113213821: tumor suppressor p53-binding protein 1 [K20915]
- 113206444: fidgetin-like protein 1 [K22766; EC 5.6.2.-]
- 113215849: fidgetin-like protein 1 [K22766; EC 5.6.2.-]
- 113215913: fidgetin-like protein 1 [K22766; EC 5.6.2.-]
- SMC5 (113201737): structural maintenance of chromosomes protein 5 isoform X2 [K22803]
- 113201899: structural maintenance of chromosomes protein 6 [K22804]
- 113211875: structural maintenance of chromosomes protein 6-like [K22804]
- 113214232: structural maintenance of chromosomes protein 6-like isoform X1 [K22804]
- 113202157: uncharacterized protein LOC113202157 [K22817; EC 2.3.2.27]
- 113202655: melanoma-associated antigen D2 [K22823]
- Nse4 (113204290): non-structural maintenance of chromosomes element 4 homolog A [K22825]
- 113209778: zinc finger SWIM domain-containing protein 7 [K25770]
